A KEGG organism pathway
Organism: Thermotoga maritima MSB8 (Prokaryotes > Bacteria > Thermotogota > Thermotoga)
Derived from the reference map by orthology, which does not show that the pathway is active here.

Reactions
L-Tyrosine <=> 3-(4-Hydroxyphenyl)pyruvate. L-Tyrosine + 2-Oxoglutarate <=> 3-(4-Hydroxyphenyl)pyruvate + L-Glutamate (R00734, EC 2.6.1.1, 2.6.1.9). Catalysed by aspartate aminotransferase: THMA_1740, THMA_1280; histidinol-phosphate aminotransferase: THMA_1062.
Prephenate => 3-(4-Hydroxyphenyl)pyruvate. Prephenate + NAD+ <=> 3-(4-Hydroxyphenyl)pyruvate + CO2 + NADH + H+ (R01728, EC 1.3.1.12). Catalysed by prephenate dehydrogenase: THMA_0352.

This pathway is Novobiocin biosynthesis - Thermotoga maritima MSB8.
KEGG pathway tmw00401
Class: Metabolism > Biosynthesis of other secondary metabolites
